# Starch and sucrose metabolism - Streptomyces cyaneochromogenes
KEGG pathway scya00500
Organism: Streptomyces cyaneochromogenes (Prokaryotes > Bacteria > Actinomycetota > Streptomyces)
Derived from the reference map by orthology, which does not show that the pathway is active here.
Class: Metabolism > Carbohydrate metabolism

## Trehalose biosynthesis, D-glucose-1P => trehalose (module M00565, partly present)
1) D-Glucose 1-phosphate => ADP-glucose. ATP + D-Glucose 1-phosphate <=> Diphosphate + ADP-glucose (R00948, EC 2.7.7.27). Catalysed by glucose-1-phosphate adenylyltransferase: glgC (EJ357_04930).
2) ADP-glucose => Amylose. Reaction R02421. No gene is listed for this step.
3) Amylose <=> Starch (R02110, EC 2.4.1.18). Catalysed by 1,4-alpha-glucan branching enzyme: glgB (EJ357_32045), glgB (EJ357_44800).
4) Starch => Maltodextrin. Starch + n H2O <=> (n+1) Maltodextrin (R11261, EC 3.2.1.68). Catalysed by isoamylase: glgX (EJ357_32140), glgX (EJ357_36295), glgX (EJ357_44830).
5) Maltodextrin <=> 1-alpha-D-[(1->4)-alpha-D-Glucosyl](n-1)-alpha-D-glucopyranoside (R01824, EC 5.4.99.15). Catalysed by (1->4)-alpha-D-glucan 1-alpha-D-glucosylmutase: treY (EJ357_36290).
6) 1-alpha-D-[(1->4)-alpha-D-Glucosyl](n-1)-alpha-D-glucopyranoside => alpha,alpha-Trehalose. 1-alpha-D-[(1->4)-alpha-D-Glucosyl](n-1)-alpha-D-glucopyranoside + H2O <=> alpha,alpha-Trehalose + Maltodextrin (R11256, EC 3.2.1.141). Catalysed by maltooligosyltrehalose trehalohydrolase: treZ (EJ357_36260).

## Glycogen degradation, glycogen => glucose-6P (module M00855, partly present)
1) Starch => D-Glucose 1-phosphate. Starch + Orthophosphate <=> Amylose + D-Glucose 1-phosphate (R02111, EC 2.4.1.1). Catalysed by glycogen phosphorylase: EJ357_32070; 4-alpha-glucanotransferase: malQ (EJ357_16000).
2) D-Glucose 1-phosphate <=> D-Glucose 6-phosphate (R08639, EC 5.4.2.2). Catalysed by phosphoglucomutase: EJ357_01985.

## Further reactions
* D-Glucose 1-phosphate => UDP-glucose. UTP + D-Glucose 1-phosphate <=> Diphosphate + UDP-glucose (R00289, EC 2.7.7.9). Catalysed by UTP--glucose-1-phosphate uridylyltransferase: EJ357_04340, galU (EJ357_07225), galU (EJ357_19240).
* D-Glucose 1-phosphate => CDP-glucose. CTP + D-Glucose 1-phosphate <=> Diphosphate + CDP-glucose (R00956, EC 2.7.7.33). Catalysed by glucose-1-phosphate cytidylyltransferase: EJ357_37095.
* D-Glucose => D-Glucose 6-phosphate. ATP + D-Glucose <=> ADP + D-Glucose 6-phosphate (R00299, EC 2.7.1.2). Catalysed by glucokinase: EJ357_05195, EJ357_12475, EJ357_20715, EJ357_37940.
* D-Glucose + ADP-glucose => alpha,alpha-Trehalose. ADP-glucose + D-Glucose <=> alpha,alpha-Trehalose + ADP (R08946, EC 2.4.1.245). Catalysed by trehalose synthase: EJ357_02060.
* D-Glucose + UDP-glucose => alpha,alpha-Trehalose. UDP-glucose + D-Glucose <=> alpha,alpha-Trehalose + UDP (R11306, EC 2.4.1.245). Catalysed by trehalose synthase: EJ357_02060.
* D-Glucose 6-phosphate <=> D-Fructose 6-phosphate (R00771, EC 5.3.1.9). Catalysed by glucose-6-phosphate isomerase: EJ357_11245, EJ357_39785.
* UDP-glucose + D-Glucose 6-phosphate => alpha,alpha'-Trehalose 6-phosphate. UDP-glucose + alpha-D-Glucose 6-phosphate <=> UDP + alpha,alpha'-Trehalose 6-phosphate (R02737, EC 2.4.1.15). Catalysed by trehalose 6-phosphate synthase: EJ357_20695.
* alpha,alpha'-Trehalose 6-phosphate => alpha,alpha-Trehalose. alpha,alpha'-Trehalose 6-phosphate + H2O <=> alpha,alpha-Trehalose + Orthophosphate (R02778, EC 3.1.3.12). Catalysed by trehalose 6-phosphate phosphatase: EJ357_02050, otsB (EJ357_20700).
* alpha,alpha-Trehalose => alpha,alpha'-Trehalose 6-phosphate. alpha,alpha-Trehalose + Protein N(pi)-phospho-L-histidine <=> alpha,alpha'-Trehalose 6-phosphate + Protein histidine (R02780, EC 2.7.1.201). Catalysed by sugar PTS system EIIA component: EJ357_07665.
* D-Glucose 1-phosphate + ADP-glucose => alpha-Maltose 1-phosphate. ADP-glucose + D-Glucose 1-phosphate <=> ADP + alpha-Maltose 1-phosphate (R11530, EC 2.4.1.342). Catalysed by alpha-maltose-1-phosphate synthase: glgA (EJ357_04935).
* alpha-Maltose 1-phosphate => Amylose. alpha-Maltose 1-phosphate + Amylose(n) <=> Orthophosphate + Amylose(n+2) (R09994, EC 2.4.99.16). Catalysed by starch synthase (maltosyl-transferring): EJ357_32060, EJ357_44815.
* Cellulose => Cellobiose. Cellulose + H2O <=> Cellulose + Cellobiose (R02886, EC 3.2.1.91). Catalysed by cellulose 1,4-beta-cellobiosidase: EJ357_39175.
* Cellobiose => D-Glucose. Cellobiose + H2O <=> 2 D-Glucose (R00306, EC 3.2.1.21). Catalysed by beta-glucosidase: EJ357_14020, EJ357_32615, EJ357_33370, EJ357_35900, EJ357_42235, EJ357_45640; beta-glucosidase: EJ357_15165, EJ357_16905, EJ357_39575, EJ357_45645.
* 6-Phospho-beta-D-glucosyl-(1,4)-D-glucose => D-Glucose 6-phosphate + D-Glucose. 6-Phospho-beta-D-glucosyl-(1,4)-D-glucose + H2O <=> D-Glucose + D-Glucose 6-phosphate (R00839, EC 3.2.1.86). Catalysed by 6-phospho-beta-glucosidase: EJ357_16065, EJ357_39945.
* Cellulose => Cellodextrin. Cellulose + H2O <=> Cellulose + Cellodextrin (R11307, EC 3.2.1.4). Catalysed by endoglucanase: EJ357_03245, EJ357_08025, EJ357_17105, EJ357_20285, EJ357_41595, EJ357_45595, EJ357_45620.
* Cellodextrin => Cellobiose + D-Glucose. Cellodextrin + (n-2) H2O <=> (n-2) D-Glucose + Cellobiose (R02887, EC 3.2.1.21). Catalysed by beta-glucosidase: EJ357_14020, EJ357_32615, EJ357_33370, EJ357_35900, EJ357_42235, EJ357_45640; beta-glucosidase: EJ357_15165, EJ357_16905, EJ357_39575, EJ357_45645.
* Cellodextrin <=> Cellobiose (R11308, EC 3.2.1.4, 3.2.1.91). Catalysed by endoglucanase: EJ357_03245, EJ357_08025, EJ357_17105, EJ357_20285, EJ357_41595, EJ357_45595, EJ357_45620; cellulose 1,4-beta-cellobiosidase: EJ357_39175.
* Starch <=> Dextrin + Maltose (R02112, EC 3.2.1.1). Catalysed by alpha-amylase: EJ357_13060; maltose alpha-D-glucosyltransferase / alpha-amylase: treS (EJ357_32055), treS (EJ357_44810).
* Maltose => D-Glucose. Maltose + H2O <=> 2 D-Glucose (R00028, EC 3.2.1.20). Catalysed by alpha-glucosidase: EJ357_07685, EJ357_11215, EJ357_13065, EJ357_23975, EJ357_26695, EJ357_40055.
* Maltose <=> alpha,alpha-Trehalose (R01557, EC 5.4.99.16). Catalysed by maltose alpha-D-glucosyltransferase / alpha-amylase: treS.
* Maltose => Maltose 6'-phosphate. Protein N(pi)-phospho-L-histidine + Maltose <=> Protein histidine + Maltose 6'-phosphate (R04111, EC 2.7.1.208). Catalysed by sugar PTS system EIIA component: EJ357_07665.
* Maltose => D-Glucose + Amylose. Amylose + n D-Glucose <=> n Maltose (R05196, EC 2.4.1.25). Catalysed by 4-alpha-glucanotransferase: malQ.
* Maltose => alpha-Maltose 1-phosphate. ATP + Maltose <=> ADP + alpha-Maltose 1-phosphate (R09945, EC 2.7.1.175). Catalysed by maltokinase: EJ357_32050, EJ357_44805.
* Maltodextrin => Maltose. Maltodextrin + H2O <=> Maltose (R11262, EC 3.2.1.1). Catalysed by alpha-amylase: EJ357_13060; maltose alpha-D-glucosyltransferase / alpha-amylase: treS.
* Sucrose => D-Glucose + D-Fructose. Sucrose + H2O <=> D-Fructose + D-Glucose (R00801, EC 3.2.1.20, 3.2.1.26). Catalysed by alpha-glucosidase: EJ357_07685, EJ357_11215, EJ357_13065, EJ357_23975, EJ357_26695, EJ357_40055; beta-fructofuranosidase: EJ357_45045.
* D-Fructose => D-Fructose 6-phosphate. ATP + D-Fructose <=> ADP + D-Fructose 6-phosphate (R00760, EC 2.7.1.4). Catalysed by fructokinase: EJ357_11315, EJ357_37355.
* Sucrose 6-phosphate => D-Fructose + D-Glucose 6-phosphate. Sucrose 6-phosphate + H2O <=> D-Fructose + D-Glucose 6-phosphate (R03921, EC 3.2.1.26). Catalysed by beta-fructofuranosidase: EJ357_45045.
* Levan => Levanbiose. Levan + H2O <=> Levan + Levanbiose (R10784, EC 3.2.1.64). Catalysed by levanbiose-producing levanase: EJ357_45065.
* beta-D-Glucoside => D-Glucose. beta-D-Glucoside + H2O <=> D-Glucose + ROH (R03527, EC 3.2.1.21). Catalysed by beta-glucosidase: EJ357_14020, EJ357_32615, EJ357_33370, EJ357_35900, EJ357_42235, EJ357_45640; beta-glucosidase: EJ357_15165, EJ357_16905, EJ357_39575, EJ357_45645.
